# Alanine, aspartate and glutamate metabolism - Streptomyces davaonensis
KEGG pathway sdv00250
Organism: Streptomyces davaonensis (Prokaryotes > Bacteria > Actinomycetota > Streptomyces)
Projected from a reference pathway through KEGG orthologs, so not all of it need apply to this organism.
Class: Metabolism > Amino acid metabolism

## GABA (gamma-Aminobutyrate) shunt (module M00027, complete in this genome)
1) L-Glutamate => 4-Aminobutanoate. L-Glutamate <=> 4-Aminobutanoate + CO2 (R00261, EC 4.1.1.15). Catalysed by glutamate decarboxylase: BN159_4069.
2) 4-Aminobutanoate <=> Succinate semialdehyde. 4-Aminobutanoate + 2-Oxoglutarate <=> Succinate semialdehyde + L-Glutamate (R01648, EC 2.6.1.19). Catalysed by 4-aminobutyrate aminotransferase: BN159_1996; 4-aminobutyrate aminotransferase / (S)-3-amino-2-methylpropionate transaminase / 5-aminovalerate transaminase: gabT (BN159_2751).
3) Succinate semialdehyde => Succinate. Succinate semialdehyde + NAD+ + H2O <=> Succinate + NADH + H+ (R00713, EC 1.2.1.16). Catalysed by succinate-semialdehyde dehydrogenase / glutarate-semialdehyde dehydrogenase: gabD1 (BN159_7381), gabD2 (BN159_3637). Alternatively: Succinate semialdehyde + NADP+ + H2O <=> Succinate + NADPH + H+ (R00714, EC 1.2.1.16, 1.2.1.79). Catalysed by succinate-semialdehyde dehydrogenase / glutarate-semialdehyde dehydrogenase: gabD1, gabD2.

## Further reactions
  L-Glutamate <=> Ammonia + 2-Oxoglutarate. L-Glutamate + NAD+ + H2O <=> 2-Oxoglutarate + Ammonia + NADH + H+ (R00243, EC 1.4.1.2, 1.4.1.3). Catalysed by glutamate dehydrogenase (NAD(P)+): BN159_1585; glutamate dehydrogenase: gdhB (BN159_5293).
  L-Glutamate <=> Ammonia + 2-Oxoglutarate. L-Glutamate + NADP+ + H2O <=> 2-Oxoglutarate + Ammonia + NADPH + H+ (R00248, EC 1.4.1.13, 1.4.1.3). Catalysed by glutamate dehydrogenase (NAD(P)+): BN159_1585; glutamate synthase (NADPH) large chain: gltB1 (BN159_6418); glutamate synthase (NADPH) small chain: BN159_6499, gltB3 (BN159_6419).
  L-Glutamine + 2-Oxoglutarate => L-Glutamate. 2 L-Glutamate + NADP+ <=> L-Glutamine + 2-Oxoglutarate + NADPH + H+ (R00114, EC 1.4.1.13). Catalysed by glutamate synthase (NADPH) large chain: gltB1; glutamate synthase (NADPH) small chain: BN159_6499, gltB3.
  L-Glutamate => L-Glutamine. ATP + L-Glutamate + Ammonia <=> ADP + Orthophosphate + L-Glutamine (R00253, EC 6.3.1.2). Catalysed by glutamine synthetase: BN159_1564, glnA1 (BN159_6185), glnII (BN159_6216), glnA3 (BN159_6229), BN159_6970.
  L-Glutamine => Ammonia + L-Glutamate. L-Glutamine + H2O <=> L-Glutamate + Ammonia (R00256, EC 3.5.1.2, 6.3.5.5). Catalysed by glutaminase: glsA (BN159_8057); carbamoyl-phosphate synthase large subunit: carB (BN159_7105); carbamoyl-phosphate synthase small subunit: carA (BN159_7104); phosphoribosylformylglycinamidine synthase subunit PurQ / glutaminase: purQ (BN159_4695).
  L-Glutamine => Carbamoyl phosphate. 2 ATP + L-Glutamine + HCO3- + H2O <=> 2 ADP + Orthophosphate + L-Glutamate + Carbamoyl phosphate (R00575, EC 6.3.5.5). Catalysed by carbamoyl-phosphate synthase large subunit: carB; carbamoyl-phosphate synthase small subunit: carA.
  L-Glutamine => D-Glucosamine 6-phosphate. L-Glutamine + D-Fructose 6-phosphate <=> L-Glutamate + D-Glucosamine 6-phosphate (R00768, EC 2.6.1.16). Catalysed by glutamine---fructose-6-phosphate transaminase (isomerizing): glmS1 (BN159_3681), glmS3 (BN159_5481).
  L-Glutamine => 5-Phosphoribosylamine. 5-Phosphoribosylamine + Diphosphate + L-Glutamate <=> L-Glutamine + 5-Phospho-alpha-D-ribose 1-diphosphate + H2O (R01072, EC 2.4.2.14). Catalysed by amidophosphoribosyltransferase: purF (BN159_4700).
  (S)-1-Pyrroline-5-carboxylate <=> L-Glutamate. (S)-1-Pyrroline-5-carboxylate + NAD+ + 2 H2O <=> L-Glutamate + NADH + H+ (R00707, EC 1.2.1.88). Catalysed by 1-pyrroline-5-carboxylate dehydrogenase: prnC (BN159_2882).
  (S)-1-Pyrroline-5-carboxylate <=> L-Glutamate. (S)-1-Pyrroline-5-carboxylate + NADP+ + 2 H2O <=> L-Glutamate + NADPH + H+ (R00708, EC 1.2.1.88). Catalysed by 1-pyrroline-5-carboxylate dehydrogenase: prnC.
  L-Alanine <=> Pyruvate. L-Alanine + 2-Oxoglutarate <=> Pyruvate + L-Glutamate (R00258, EC 2.6.1.2). Catalysed by alanine-synthesizing transaminase: yfbQ (BN159_2080), aspC1 (BN159_3411).
  Pyruvate => L-Alanine. L-Alanine + NAD+ + H2O <=> Pyruvate + Ammonia + NADH + H+ (R00396, EC 1.4.1.1). Catalysed by alanine dehydrogenase: ald (BN159_6772).
  L-Aspartate <=> Oxaloacetate. L-Aspartate + 2-Oxoglutarate <=> Oxaloacetate + L-Glutamate (R00355, EC 2.6.1.1). Catalysed by aspartate aminotransferase: BN159_5869, aspC3 (BN159_3747).
  L-Aspartate => Oxaloacetate. L-Aspartate + H2O + Oxygen <=> Oxaloacetate + Ammonia + Hydrogen peroxide (R00357, EC 1.4.3.16). Catalysed by L-aspartate oxidase: nadB (BN159_4038).
  L-Aspartate => Fumarate. L-Aspartate <=> Fumarate + Ammonia (R00490, EC 4.3.1.1). Catalysed by aspartate ammonia-lyase: aspA (BN159_8056).
  L-Aspartate <=> L-Asparagine. ATP + L-Aspartate + L-Glutamine + H2O <=> AMP + Diphosphate + L-Asparagine + L-Glutamate (R00578, EC 6.3.5.4). Catalysed by asparagine synthase (glutamine-hydrolysing): asnH2 (BN159_1267), BN159_0300, BN159_6763.
  L-Aspartate => N6-(1,2-Dicarboxyethyl)-AMP. GTP + IMP + L-Aspartate <=> GDP + Orthophosphate + N6-(1,2-Dicarboxyethyl)-AMP (R01135, EC 6.3.4.4). Catalysed by adenylosuccinate synthase: purA (BN159_4199).
  N6-(1,2-Dicarboxyethyl)-AMP => Fumarate. N6-(1,2-Dicarboxyethyl)-AMP <=> Fumarate + AMP (R01083, EC 4.3.2.2). Catalysed by adenylosuccinate lyase: BN159_7328.
  L-Aspartate => N-Carbamoyl-L-aspartate. Carbamoyl phosphate + L-Aspartate <=> Orthophosphate + N-Carbamoyl-L-aspartate (R01397, EC 2.1.3.2). Catalysed by aspartate carbamoyltransferase catalytic subunit: pyrB (BN159_7101).
  L-Aspartate => N-(L-Arginino)succinate. ATP + L-Citrulline + L-Aspartate <=> AMP + Diphosphate + N-(L-Arginino)succinate (R01954, EC 6.3.4.5). Catalysed by argininosuccinate synthase: argG (BN159_0822).
  N-(L-Arginino)succinate => Fumarate. N-(L-Arginino)succinate <=> Fumarate + L-Arginine (R01086, EC 4.3.2.1). Catalysed by argininosuccinate lyase: argH (BN159_7013).

## Modules complete in this genome
  GABA (gamma-Aminobutyrate) shunt (M00027)
